Organism: Flavobacterium endophyticum. Proteins placed by automatic annotation (unreviewed entries).

Sub-pathway: D-glyceraldehyde 3-phosphate and glycerone phosphate from D-glucose
Step 2 of 4: glucose-6-phosphate isomerase (EC 5.3.1.9). Genes: pgi (CLV94_1285, A0A495MLC6)
  alpha-D-glucose 6-phosphate = beta-D-fructose 6-phosphate [RHEA:11816]
Step 3 of 4: 6-phosphofructokinase (EC 2.7.1.11). Genes: pfkA (CLV94_2849, A0A495M5J7)
  beta-D-fructose 6-phosphate + ATP = beta-D-fructose 1,6-bisphosphate + ADP + H(+) [RHEA:16109]
Step 4 of 4: fructose-bisphosphate aldolase (EC 4.1.2.13). Genes: CLV94_1868 (A0A495MMY3)
  beta-D-fructose 1,6-bisphosphate = D-glyceraldehyde 3-phosphate + dihydroxyacetone phosphate [RHEA:14729]

Sub-pathway: D-glyceraldehyde 3-phosphate from glycerone phosphate
Step 1 of 1: triose-phosphate isomerase (EC 5.3.1.1). Genes: tpiA (CLV94_2282, A0A495MBM8)
  D-glyceraldehyde 3-phosphate = dihydroxyacetone phosphate [RHEA:18585]

Sub-pathway: pyruvate from D-glyceraldehyde 3-phosphate
Step 2 of 5: phosphoglycerate kinase (EC 2.7.2.3). Genes: pgk (CLV94_1412, A0A495MLW4)
  (2R)-3-phosphoglycerate + ATP = (2R)-3-phospho-glyceroyl phosphate + ADP [RHEA:14801]
Step 3 of 5: phosphoglycerate mutase (2,3-diphosphoglycerate-dependent) (EC 5.4.2.11); phosphoglycerate mutase (2,3-diphosphoglycerate-independent) (EC 5.4.2.12). Genes: gpmI (CLV94_0900, A0A495MIQ1)
  (2R)-2-phosphoglycerate = (2R)-3-phosphoglycerate [RHEA:15901]
Step 4 of 5: phosphopyruvate hydratase (EC 4.2.1.11). Genes: eno (CLV94_2505, A0A495M9F0)
  (2R)-2-phosphoglycerate = phosphoenolpyruvate + H2O [RHEA:10164]
Step 5 of 5: pyruvate kinase (EC 2.7.1.40). Genes: CLV94_1263 (A0A495MJQ0)
  pyruvate + ATP = phosphoenolpyruvate + ADP + H(+) [RHEA:18157]

Pathway: glycolysis (carbohydrate degradation) in Flavobacterium endophyticum.
